One subsystem of EMBL GEMs Parapedobacter composti DSM 22900, a genome-scale metabolic model of Parapedobacter composti DSM 22900: 20 reactions and 15 genes.
The model file names no subsystems; reactions are grouped by the subsystem or pathway that their identifiers have in BiGG, VMH, KEGG or MetaCyc, so a group may be only a fragment of its pathway.

1. Homoserine O trans acetylase, EC 2.3.1.31
   Acetyl-CoA + L-Homoserine <=> CoA + O Acetyl L homoserine  (cytosol)
   Genes: WP_090974816.1 or WP_090974817.1 or WP_090974935.1

2. O acetylhomoserine  thiol  lyase, EC 2.5.1.49
   Hydrogen sulfide + O Acetyl L homoserine => Acetate + H+ + L-Homocysteine  (cytosol)
   Genes: WP_090974790.1 or WP_090974816.1

3. Adenosylhomocysteinase, EC 3.3.1.1
   S-Adenosyl-L-homocysteine + H2O <=> Adenosine + L-Homocysteine  (cytosol)
   Genes: WP_090973578.1

4. Cystathionine beta synthase, EC 4.2.1.22
   L-Homocysteine + L-Serine => L-Cystathionine + H2O  (cytosol)
   Genes: WP_090974238.1

5. Cystathionine g lyase, EC 4.4.1.1
   L-Cystathionine + H2O => 2-Oxobutanoate + L-Cysteine + Ammonium  (cytosol)
   Genes: WP_090974790.1 or WP_090975158.1

6. Metb1, EC 2.5.1.48
   L-Cysteine + O Acetyl L homoserine => Acetate + L-Cystathionine + H+  (cytosol)
   Genes: WP_090974790.1

7. Cystathionine b-lyase, EC 4.4.1.8
   L-Cystathionine + H2O => L-Homocysteine + Ammonium + Pyruvate  (cytosol)
   Genes: WP_090972246.1

8. Methionine synthase, EC 2.1.1.13
   5-Methyltetrahydrofolate + L-Homocysteine => H+ + L-Methionine + 5,6,7,8-Tetrahydrofolate  (cytosol)
   Genes: WP_090973783.1

9. Methionine adenosyltransferase, EC 2.5.1.6
   ATP + H2O + L-Methionine => S-Adenosyl-L-methionine + Phosphate + Diphosphate  (cytosol)
   Genes: WP_090974332.1

10. Cytosine 5 methyltransferase, EC 2.1.1.37
   S-Adenosyl-L-methionine + Cytosine <=> S-Adenosyl-L-homocysteine + H+ + 5-Methylcytosine  (cytosol)

11. Methionine g lyase, EC 4.4.1.11
   H2O + L-Methionine => 2-Oxobutanoate + Ammonium + Methanethiol  (cytosol)
   Genes: WP_090972174.1

12. Methionine oxidation (spontaneous)
   Hydrogen peroxide + L-Methionine => H2O + L-Methionine Sulfoxide  (cytosol)
   Genes: none (spontaneous)

13. L-methionine-S-oxide reductase, EC 1.8.4.14
   L-Methionine Sulfoxide + Reduced thioredoxin => H2O + L-Methionine + Oxidized thioredoxin  (cytosol)
   Genes: WP_090970529.1 or (WP_090971660.1 and WP_090972802.1)

14. Methionine oxidation 2 (spontaneous)
   Hydrogen peroxide + L-Methionine => H2O + L-methionine-R-sulfoxide  (cytosol)
   Genes: none (spontaneous)

15. L-methionine-R-sulfoxide reductase, EC 1.8.4.14
   L-methionine-R-sulfoxide + Reduced thioredoxin => H2O + L-Methionine + Oxidized thioredoxin  (cytosol)
   Genes: WP_090970529.1 or WP_090971000.1

16. METS, EC 2.1.1.13
   5-Methyltetrahydrofolate + L-Homocysteine => L-Methionine + 5,6,7,8-Tetrahydrofolate  (cytosol)
   Genes: WP_090973783.1

17. O-succinylhomoserine lyase (L-cysteine), EC 2.5.1.48
   L-Cysteine + O-Succinyl-L-homoserine => L-Cystathionine + H+ + Succinate  (cytosol)
   Genes: WP_090974790.1 or WP_090974816.1 or (WP_090972174.1 and WP_090974790.1)

18. Homoserine O-succinyltransferase, EC 2.3.1.46
   L-Homoserine + Succinyl-CoA => CoA + O-Succinyl-L-homoserine  (cytosol)
   Genes: WP_090974935.1

19. O-succinylhomoserine lyase (H2S), EC 2.5.1.48
   Hydrogen sulfide + O-Succinyl-L-homoserine => H+ + L-Homocysteine + Succinate  (cytosol)
   Genes: WP_090974790.1 or WP_090974816.1

20. O succinylhomoserine lyase  elimination   reversible, EC 4.2.99.9
   H2O + O-Succinyl-L-homoserine => 2-Oxobutanoate + H+ + Ammonium + Succinate  (cytosol)
   Genes: WP_090974790.1 or WP_090975158.1 or (WP_090972174.1 and WP_090974790.1)

Subsystem: Methionine Metabolism